A KEGG organism pathway
Organism: Megalopta genalis (Eukaryotes > Animals > Insects > Hymenoptera)
Derived from the reference map by orthology, which does not show that the pathway is active here.

Interactions and regulation (reference wiring, genes placed by orthology)
- The complex of 117226224 [LSM12] + 117229556 [ATXN2] + tyf indirectly activates per.
- per activates per.
- per changes state to per.
- per changes state to per.
- per inhibits the complex of cyc + Clk.
- The complex of cyc + Clk induces expression of per, cwo, 117225253 [VRI] and 117226312 [HLF].
- 117226312 [HLF] induces expression of Clk and cyc.
- 117225253 [VRI] represses expression of Clk and cyc.

Genes
- per (117219811): period circadian protein isoform X1 [K02633]
- 117226224: protein LSM12 homolog [K23643]
- 117229556: ataxin-2 homolog [K23625]
- tyf (117218523): uncharacterized protein LOC117218523 isoform X1 [K23644]
- Clk (117221110): circadian locomoter output cycles protein kaput [K02223; EC 2.3.1.48]
- cyc (117227632): aryl hydrocarbon receptor nuclear translocator-like protein 1 isoform X1 [K02296]
- cwo (117218530): transcription factor cwo isoform X1 [K27237]
- 117225253: AF4/FMR2 family member 4-like isoform X1 [K12114]
- 117226312: thyrotroph embryonic factor isoform X1 [K09057]
- 117221214: glycogen synthase kinase-3 beta-like isoform X1 [K03083; EC 2.7.11.26]

This pathway is Circadian rhythm - fly - Megalopta genalis.
KEGG pathway mgen04711
Class: Organismal Systems > Environmental adaptation

Circadian rhythm is an internal biological clock, which enables to sustain an approximately 24-hour rhythm in the absence of environmental cues. In the fruit fly Drosophila melanogaster, seven genes that contribute to the central clock function are known: period (per), timeless (tim), Clock (Clk), cycle (cyc), vrille (vri), double-time (dbt), and shaggy (sgg). The core of the circadian clock consists of molecular feedback loops where per and tim gene products (PER and TIM proteins) eventually turn off their own transcription. The CLK/CYC heterodimer activates transcription of per and tim genes, while the PER and TIM repressor proteins accumulate in the cytoplasm. After nuclear entry of PER and TIM, transcription is inhibited by direct binding of the PER/TIM heterodimer to the CLK/CYC heterodimer. This shutoff lasts until the PER and TIM proteins are degraded allowing a new round of transcription to occur.
